# Phytohormone action > strigolactone > biosynthesis > monooxygenase (MAX1)

Organism: Triticum dicoccoides
Source: MapMan bin assignment (PLAZA 5.0)

Genes assigned to this bin (7):
LOC119272996, LOC119274767, LOC119330744, TRIDC4AG055470, TRIDC6AG027340, TRIDC6BG033490, TRIDC7BG043440

Identifier: 11.9.1.4
Parent bin: Phytohormone action > strigolactone > biosynthesis
